Organism: Panicum hallii
Source: MapMan bin assignment (PLAZA 5.0)

Genes assigned to this bin (2):
- Pahal.4G072600
- Pahal.6G000200

MapMan bin: Protein homeostasis > ubiquitin-proteasome system > N-degron pathways > Ac/N-degron pathway > Doa10 E3 ubiquitin ligase complex > E3 ubiquitin ligase component Doa10
Identifier: 19.2.1.1.1.1
Parent bin: Protein homeostasis > ubiquitin-proteasome system > N-degron pathways > Ac/N-degron pathway > Doa10 E3 ubiquitin ligase complex
